Organism: Mus musculus (translated from human by orthology)
Evidence: text mining, prediction, high-throughput screens or automatic expansion of pathway diagrams; not curated as such by hand

Text-mined or predicted regulation:
- Transcription factors without a cited paper, each regulates transcription of [this gene product]: Ctcf, Egr1, Gata2, Mitf, Stat1 [PAZAR, DoRothEA confidence D]; Foxa1 [HOCOMOCO, PAZAR, DoRothEA confidence C]

Target: Tecta
Identifier: O08523
Protein name: Alpha-tectorin